MapMan bin: RNA processing > organelle machinery > pre-mRNA splicing > mitochondrial RNA splicing > group-II intron splicing > splicing factor (mCSF)
Species: Populus trichocarpa
Database: MapMan bin assignment (PLAZA 5.0)
Identifier: 16.11.4.2.1.8
Parent bin: RNA processing > organelle machinery > pre-mRNA splicing > mitochondrial RNA splicing > group-II intron splicing

Genes assigned to this bin (2):
- LOC18095966 (CRS2-associated factor 2, mitochondrial)
- LOC7464885 (CRS2-associated factor 1, mitochondrial)
